Carbon fixation in photosynthetic organisms - Candidatus Hydrogenisulfobacillus filiaventi
KEGG pathway hfv00710
Organism: Candidatus Hydrogenisulfobacillus filiaventi (Prokaryotes > Bacteria > Clostridia > Hydrogenisulfobacillus)
The steps and any description are KEGG's general ones. This genome's genes are matched to them by orthology.
Class: Metabolism > Energy metabolism

Reductive pentose phosphate cycle (Calvin cycle) (module M00165, complete in this genome):
(1) CO2 + D-Ribulose 1,5-bisphosphate => 3-Phospho-D-glycerate. D-Ribulose 1,5-bisphosphate + CO2 + H2O <=> 2 3-Phospho-D-glycerate (R00024, EC 4.1.1.39). Catalysed by ribulose-bisphosphate carboxylase large chain: R50_0264, cbbL (R50_1596), cbbL (R50_1688); ribulose-bisphosphate carboxylase small chain: cbbS (R50_1595), cbbS (R50_1687).
(2) 3-Phospho-D-glycerate => 3-Phospho-D-glyceroyl phosphate. ATP + 3-Phospho-D-glycerate <=> ADP + 3-Phospho-D-glyceroyl phosphate (R01512, EC 2.7.2.3). Catalysed by phosphoglycerate kinase: pgk (R50_2223).
(3) 3-Phospho-D-glyceroyl phosphate => D-Glyceraldehyde 3-phosphate. D-Glyceraldehyde 3-phosphate + Orthophosphate + NAD+ <=> 3-Phospho-D-glyceroyl phosphate + NADH + H+ (R01061, EC 1.2.1.12). Catalysed by glyceraldehyde 3-phosphate dehydrogenase (phosphorylating): gapA (R50_2224).
(4) D-Glyceraldehyde 3-phosphate <=> Glycerone phosphate (R01015, EC 5.3.1.1). Catalysed by triosephosphate isomerase (TIM): tpiA (R50_2222).
(5) D-Glyceraldehyde 3-phosphate + Glycerone phosphate => D-Fructose 1,6-bisphosphate. D-Fructose 1,6-bisphosphate <=> Glycerone phosphate + D-Glyceraldehyde 3-phosphate (R01068, EC 4.1.2.13). Catalysed by fructose-bisphosphate aldolase, class II: fba (R50_1599); fructose-bisphosphate aldolase, class I: fba (R50_1401).
(6) D-Fructose 1,6-bisphosphate => D-Fructose 6-phosphate. D-Fructose 1,6-bisphosphate + H2O <=> D-Fructose 6-phosphate + Orthophosphate (R00762, EC 3.1.3.11). Catalysed by fructose-1,6-bisphosphatase II: glpX (R50_0617).
(7) D-Fructose 6-phosphate + D-Glyceraldehyde 3-phosphate <=> D-Erythrose 4-phosphate + D-Xylulose 5-phosphate (R01067, EC 2.2.1.1). Catalysed by transketolase: tktA (R50_1691).
(8) D-Erythrose 4-phosphate + Glycerone phosphate => Sedoheptulose 1,7-bisphosphate. Sedoheptulose 1,7-bisphosphate <=> Glycerone phosphate + D-Erythrose 4-phosphate (R01829, EC 4.1.2.13). Catalysed by fructose-bisphosphate aldolase, class II: fba; fructose-bisphosphate aldolase, class I: fba.
(9) From the product of step 7: D-Erythrose 4-phosphate + D-Fructose 6-phosphate => Sedoheptulose 7-phosphate + D-Glyceraldehyde 3-phosphate. Sedoheptulose 7-phosphate + D-Glyceraldehyde 3-phosphate <=> D-Erythrose 4-phosphate + D-Fructose 6-phosphate (R08575, EC 2.2.1.2). Catalysed by transaldolase: tal (R50_1692); transaldolase / glucose-6-phosphate isomerase: tal (R50_1123).
(10) From the product of step 8: Sedoheptulose 1,7-bisphosphate => Sedoheptulose 7-phosphate. Reaction R01845. No gene is listed for this step.
(11) Sedoheptulose 7-phosphate + D-Glyceraldehyde 3-phosphate <=> D-Ribose 5-phosphate + D-Xylulose 5-phosphate (R01641, EC 2.2.1.1). Catalysed by transketolase: tktA.
(12) D-Ribose 5-phosphate <=> D-Ribulose 5-phosphate (R01056, EC 5.3.1.6). Catalysed by ribose 5-phosphate isomerase B: rpiB (R50_0628).
(13) From the product of step 11: D-Xylulose 5-phosphate => D-Ribulose 5-phosphate. D-Ribulose 5-phosphate <=> D-Xylulose 5-phosphate (R01529, EC 5.1.3.1). Catalysed by ribulose-phosphate 3-epimerase: rpe (R50_1689).
(14) D-Ribulose 5-phosphate => D-Ribulose 1,5-bisphosphate. ATP + D-Ribulose 5-phosphate <=> ADP + D-Ribulose 1,5-bisphosphate (R01523, EC 2.7.1.19). Catalysed by phosphoribulokinase: prk (R50_1690).

CAM (Crassulacean acid metabolism), dark (module M00168, complete in this genome):
(1) Phosphoenolpyruvate + CO2 => Oxaloacetate. Orthophosphate + Oxaloacetate <=> H2O + Phosphoenolpyruvate + CO2 (R00345, EC 4.1.1.31). Catalysed by phosphoenolpyruvate carboxylase: R50_1538.
(2) Oxaloacetate => (S)-Malate. (S)-Malate + NAD+ <=> Oxaloacetate + NADH + H+ (R00342, EC 1.1.1.37). Catalysed by malate dehydrogenase: mdh (R50_0848).

Further reactions:
  Pyruvate => Phosphoenolpyruvate. ATP + Pyruvate + Orthophosphate <=> AMP + Phosphoenolpyruvate + Diphosphate (R00206, EC 2.7.9.1). Catalysed by pyruvate, orthophosphate dikinase: ppdK (R50_2116).

Modules complete in this genome:
  CAM (Crassulacean acid metabolism), dark (M00168)
  Reductive pentose phosphate cycle (Calvin cycle) (M00165)
